One subsystem of AGORA2 Paenibacillus lactis 154, a genome-scale metabolic model of Paenibacillus lactis 154, version 2.01: 3 reactions and 12 genes.
Reactions are grouped by the subsystem they have in other AGORA2 strains.

1. Superoxide Dismutase, EC 1.15.1.1
   2 H+ + 2 superoxide => Hydrogen peroxide + O2  (cytoplasm)
   Genes: g.27495.CDS.6009 or g.27495.CDS.6165 or g.27495.CDS.4778

2. hydrogen peroxide reductase (thioredoxin), EC 1.11.1.7
   Hydrogen peroxide + Reduced thioredoxin => 2 H2O + Oxidized thioredoxin  (cytoplasm)
   Genes: g.27495.CDS.4427 or g.27495.CDS.2594 or g.27495.CDS.3107 or g.27495.CDS.639 or g.27495.CDS.5607

3. Hydrogen-Peroxide:Hydrogen-Peroxide Oxidoreductase Ec:1.11.1.6
   2 Hydrogen peroxide => 2 H2O + O2  (cytoplasm)
   Genes: g.27495.CDS.1124 or g.27495.CDS.1508 or g.27495.CDS.1488 or g.27495.CDS.4262 or g.27495.CDS.1124 or g.27495.CDS.1508 or g.27495.CDS.1488 or g.27495.CDS.4262

Subsystem: ROS detoxification